GDP-L-fucose biosynthesis via de novo pathway in Capsicum baccatum

Class: Nucleotide-sugar biosynthesis. Proteins placed by automatic annotation (unreviewed entries).

Sub-pathway: GDP-L-fucose from GDP-alpha-D-mannose
Step 2 of 2: GDP-L-fucose synthase (EC 1.1.1.271). Genes: CQW23_16254 (A0A2G2WAM8)
  GDP-beta-L-fucose + NADP(+) = GDP-4-dehydro-alpha-D-rhamnose + NADPH + H(+) [RHEA:18885]
